Lipoprotein biosynthesis (signal peptide cleavage) in Aquella oligotrophica

Class: Protein modification. Proteins placed by automatic annotation (unreviewed entries).

Other members. Genes: lspA (CUN60_12070, A0A2I7N9U5)
